BEH3 targets
Arabidopsis thaliana, PlantRegMap

Transcription factor gene: AT4G18890

Targets with a motif in open or footprinted chromatin (697):
AT3G27809, AT1G52347, AT4G16660, AT5G19100, AT5G63380, AT1G48830, NPX1, AT4G38060, AT2G34186, CHY1, ALG3, AT5G05480, AT1G78560, EXO70H4, NAC019, SOS5, AT5G16120, HRB1, SCAMP2, MYB34, AT5G46417, AT5G59960, EB1B, AT5G42440, CAX7,
FBW2, AT3G55240, AT5G10740, UGT85A3, AT4G23910, NAC102, MTACP-1, PEI1, AT2G42750, AT1G60200, AT5G14500, AT5G50360, AT2G45720, AT1G75770, AT5G48385, OEP6, AT1G29785, ASG1, AT3G11150, AT1G27700, TBL2, AT2G39860, AT5G60930, AT5G18190, SD3,
AT2G02160, AIB, Lhca6, AT1G71090, AT1G70650, SYP23, AT2G23110, AT2G40120, RNR2A, UGT85A2, AT1G56165, Hrd1B, AT1G72250, BAT5, AT5G28262, AT4G00700, AT2G20480, GBF1, AT1G18460, AT2G43945, AT1G19860, RPT1A, AT3G50380, RAD23A, HEMD,
AT4G16146, AT2G18240, AT4G12130, AT2G21510, AT1G31410, AT2G43500, AT2G46930, POR C, AT5G65920, UPL4, AT4G26910, SK13, BZIP28, HMGB4, AT4G25670, PSB27, AT1G01500, SIP3, MIR164b, SWI1, ERF-1, LOG6, AT5G57785, PAKRP1, KINESIN-12B,
AT1G32410, ILL6, AT2G14870, AT3G48800, AT3G23570, U49.1, AT1G63720, AT4G25260, AT3G05160, UVI4-LIKE, CBL9, AT5G53220, AT2G35820, PDIL1-3, WRKY51, HAC12, AT5G39790, TUA4, AT5G08510, AT2G36030, MIR168b, RGP2, TOPP3, AT5G39800, NYC1,
AT4G30970, BUB3.1, AT5G19120, ATOEP16-2, AT4G01575, NTMC2T6.2, AT1G30260, ITPK1, ATB' ALPHA, AT3G02390, SCL8, RPL23AA, AT1G25240, SIZ1, AT3G15357, AT3G60690, AT1G53163, AT3G58640, PFA-DSP3, SBP2, AT2G35220, AT1G26771, AT4G12850, AT2G45685, AT2G38660,
AT5G64710, SAUR36, CDF2, AT1G52710, AT1G79100, AT1G19140, AT3G22670, ALDH6B2, AGD6, TOZ, AT4G37850, AT1G31710, RDM1, BEH2, AT3G13740, AT3G18210, AT3G63233, GAUT3, AT3G12010, TFIIIA, AT2G46170, AT4G17720, SMO2-1, AT1G24330, AT1G35430,
ESE1, AT5G54970, AT4G29090, FBS3, AT5G52070, AT3G08640, GSL1, AT4G16155, ICK1, AT4G37480, MIOX1, SAMTL, MIR777, MBD11, AT1G67856, AT5G04885, AT2G46000, AT1G14010, TET3, PP2-B15, AT5G14370, AT1G24580, AT5G66800, AT2G20250, PYL2,
AT5G46420, AT3G50751, AT5G59900, AOC3, AT1G19490, TIR1, FEI1, BUG22, AT1G12130, AT1G51400, BGAL16, DPE1, NUDX19, AT3G10260, AT4G16490, AT3G08762, PP2CG1, AT3G48660, CYP97B3, PHS2, dNK, AT4G16650, AT2G21130, AT3G18350, AT3G18215,
AT3G51470, AT5G09995, IMPA-9, NF-YB8, JKD, AT3G11930, AT4G14900, SLK2, MIR156b, AT5G16140, EDS1, BTS, bZIP5, AT5G48610, AT5G11620, AT2G22530, AT2G17350, ZF14, AT5G16420, NFU1, AT4G17560, CBL1, GAPCP-2, AT5G49120, AT4G29420,
AT2G44660, AT2G29070, AT1G67300, AT5G55070, AT5G65300, AT4G01860, DGR2, MFP1, AT3G11770, SDN2, HHP2, WRKY12, COL2, AT3G16010, AT5G27970, AT1G71080, CSLA03, AT1G77420, SKIP1, AAE13, AT5G24710, AT5G25990, SPD1, LHCA2, AT3G20720,
PBRP, AT1G19980, CSLG2, AT2G42920, STZ, SDH2-3, AT2G38905, AT1G62863, AT2G46550, AT1G72030, TUB7, MYB12, AT5G10070, TMAC2, BAM1, AT1G64142, FEI2, ST2A, PUB29, EMB1303, MTP11, AT2G45434, AT1G07985, AT5G15570, AT4G21060,
CBF4, PRR7, NF-YB3, AT3G26910, TBL22, AT4G00030, AT5G18200, AT1G20110, Cpn60beta3, RNEE/G, SS4, PDH-E1 BETA, AT1G19070, FBH3, AT1G05340, VPS41, AT2G42975, AT4G01865, AT2G42950, AT5G24830, TKI1, XERO1, AT5G42290, AT1G33170, ADK,
AT4G13245, ATPD, AT3G57540, GAUT7, AT1G34630, AT3G59765, LGT8, AT1G68440, AT2G46787, HCF136, AT1G28395, CYSA, IRX14-L, CAMBP25, AT3G60286, AT5G44590, AT1G75140, MIPS1, BIM2, AT1G30630, SP1L4, AT3G12012, AT1G15740, AT1G20100, AT1G19660,
LCD1, AT5G07810, AT5G44720, DWF5, AT3G59500, AT1G64470, AT4G33540, AT5G03285, FD4, AT3G05500, SLD1, PUB26, HDA08, PRF3, AT2G39170, BMY3, CRT1b, AT3G03170, TSPO, AT1G64618, ENOC, AT5G47180, AT4G12840, CHR4, AT5G10080,
AT5G07730, PRIN2, PSRP4, AT5G47900, RD20, AOX1A, PRA1.A2, AT4G18950, FER4, SPDS1, AT3G10250, DAR6, YSL6, SKP2A, U3B, AT1G09665, TRFL5, AT2G37240, UVI4, AT5G55840, TPR15, SEC, AT3G49480, AT4G16970, BAG7,
TOPP7, NAD-ME2, AAPT1, TIM9, AT5G16800, IRX14, MAPKKK19, AT3G02480, HB17, AT4G21300, ABCD1, KUP5, EMB3101, JAZ3, PSY1, AT2G37480, AT2G36895, AT3G54460, AT4G39404, JAZ7, AT3G60410, SUC2, CRY3, AT1G64150, VPS35A,
LGT9, AT2G14850, AT2G40860, AT3G15640, AT5G42960, NOP10, AT2G17360, AT1G21975, AT2G31130, AT3G59490, AT1G69480, AT3G48810, AT4G18230, AT5G05965, ROC1, UGT85A5, MYC2, VTI1B, AT4G33890, DDL, AT3G46450, AT2G38820, AT3G62260, CPL2, AT1G56130,
AT3G60340, AT5G26200, AT5G57310, ELF5A-3, TRZ1, HIS1-3, FAB1A, AT3G13130, CYTC-2, AT1G19310, PSB28, AT1G18900, RAD23C, AT4G33467, PIRL9, AT1G06620, AT5G62710, CBF1, AT4G33080, CIPK15, AT5G54300, DFB, AT2G42640, ABCG7, ERD9,
CH1, AT4G13590, IAA19, AT5G10745, HTB4, AT5G50361, DIN11, AT5G67220, TZP, PUMP1, MUR3, AT3G53040, AT1G80120, AT5G15265, OPT3, ASB1, PDV1, PRR9, AT1G72820, AT3G58060, AFP3, AtS40-3, AT5G07315, INT1, ROPGEF1,
UGT73B5, AT2G38610, AT2G29020, UGT73B4, NAC014, AT5G56100, ISA1, GolS2, AT5G49100, RPE, AT4G09432, AT1G05835, AT1G77660, RHL2, AT1G72020, EXO70H3, AT5G60000, AT2G43140, AT1G11480, AT1G33290, AT4G03200, AT3G45230, AT3G52220, HVA22D, AT4G11985,
KAB1, AT3G03626, DGK1, DIP2, AT4G23103, CAC3, AT1G79090, AT3G09570, SMO2-2, AT1G04900, NUDX14, AT4G28290, NOXY2, PLS, AT1G47970, AT4G07408, AT3G59052, AT1G01240, AT4G14270, PAO3, AT3G03150, AT1G67792, cPT1, SWN, AT5G01850,
AT1G75060, ERF2, LpxA, AT1G21790, AT3G07250, AT5G16410, AT5G18450, APC3, AT4G25672, PSB29, AT1G24320, AT3G49810, SFH12, AT3G56370, AFP2, AT5G48655, AT1G69460, AT1G19970, IAA7, MYB77, RGP1, AT3G56580, XTH7, LPPgamma, NAP1;4,
AT4G14300, AT4G23050, AT3G63480, AT3G44100, AT1G02660, BBX27, AT3G55780, G2484-1, AT2G42940, VRN5, OCT5, RKP, AT3G54000, AT1G48840, AOC2, ARPC3, GT72B1, EPC1, AT1G76220, RRTF1, RAB6A, AT5G14011, CCA1, AT5G26680, AT1G64140,
UGT85A1, AT5G43830, AT4G39130, AT3G12320, AT2G45910, AT2G16245, AT4G33980, AT1G79630, AT5G08110, AT3G03160, MIR164c, AT3G52230, AT2G39240, NF-YC10, PGLCT, PAP18, PSAE-2, AT5G53270, GBF3, AT1G16290, PDC2, AT1G69330, AT2G41312, MIR169g, NF-YC2,
ARF16, AT1G69340, AT5G54520, AT4G23490, AT3G09500, AT1G76440, FHL, AT1G68110, rps15ae, AT3G48070, AT5G58160, AT1G12250, AT2G26511, MTM1, AT3G53668, CRR2, AT1G21920, AT1G50440, AT3G27420, COL5, AT5G61820, AT5G08680, AT3G06760, AT3G60966, AT2G14800,
GBF2, TDP1, AT3G04860, NP3, AT3G53380, CRR21, PUB24, SDS, AT4G21020, SUC1, UGP1, PRA8, EMB3126, TTN10, AT2G03740, AT1G20670, CYCP2;1, AT2G37478, WRKY7, AT1G69470, SIR, AT1G65690, LSF1, AT3G53670, AT5G61830,
RAP2.6, PID, AT5G04920, AT5G53710, AT5G13240, ATAF1, AT1G49610, ABI5, AT2G38025, AT5G22730, AT1G30640, AT1G32760, AT5G03140, BOA, RLP29, AT4G35110, ATMAK3, EDM2, AT2G47350, AT5G60940, NET3C, G3Pp4
